Organism: Glacieibacterium arshaanense. Proteins placed by automatic annotation (unreviewed entries).

Member: glucose-6-phosphate isomerase (EC 5.3.1.9). Genes: pgi (EUV02_05465, A0A4Y9ES37)
  alpha-D-glucose 6-phosphate = beta-D-fructose 6-phosphate [RHEA:11816]
Member: triose-phosphate isomerase (EC 5.3.1.1). Genes: tpiA (EUV02_04280, A0A4Y9ERZ9)
  D-glyceraldehyde 3-phosphate = dihydroxyacetone phosphate [RHEA:18585]
Member: phosphoenolpyruvate carboxykinase (ATP) (EC 4.1.1.49). Genes: pckA (EUV02_10055, A0A4Y9EN85)
  oxaloacetate + ATP = phosphoenolpyruvate + ADP + CO2 [RHEA:18617]

Pathway: gluconeogenesis (carbohydrate biosynthesis) in Glacieibacterium arshaanense.
